# Protein modification > phosphorylation > STE protein kinase superfamily > protein kinase (MAP3K-WNK)

Organism: Salvia bowleyana
Source: MapMan bin assignment (PLAZA 5.0)

Genes assigned to this bin (10):
- SalBow2G0069
- SalBow2G2752
- SalBow3G3030
- SalBow3G4211
- SalBow3G4422
- SalBow5G1750
- SalBow5G2728
- SalBow5G3679
- SalBow7G2044
- SalBow8G0046

Identifier: 18.4.2.4
Parent bin: Protein modification > phosphorylation > STE protein kinase superfamily
